One subsystem of AGORA2 Clostridium acetobutylicum ATCC 824, a genome-scale metabolic model of Clostridium acetobutylicum ATCC 824, version 2.01: 10 reactions and 19 genes.

- H2O + Lactose 6-phosphate ⇌ 6-Phospho-D-galactose + beta D-glucose in the cytosol. 6-phospho-beta-galactosidase (EC 3.2.1.85), encoded by g.602.peg.2143 or g.602.peg.1941.
- 6-Phospho-D-galactose ⇌ D-Tagatose 6-phosphate in the cytosol. galactose-6-phosphate isomerase (EC 5.3.1.26), encoded by g.602.peg.2542 or g.602.peg.2877 or (g.602.peg.547 or g.602.peg.884).
- 2-Dehydro-3-deoxy-D-galactonate 6-phosphate ⇌ Glyceraldehyde 3-phosphate + Pyruvate in the cytosol. 2-dehydro-3-deoxy-6-phosphogalactonate aldolase (EC 4.1.2.21), encoded by g.602.peg.2834.
- D-Tagatose 1,6-biphosphate ⇌ Dihydroxyacetone phosphate + Glyceraldehyde 3-phosphate in the cytosol. Tagatose-bisphosphate aldolase (EC 4.1.2.40), encoded by g.602.peg.2481.
- H2O + Lactose → D-Galactose + D-glucose in the cytosol. b-galactosidase (EC 3.2.1.23), encoded by g.602.peg.1032 or g.602.peg.1032.
- ATP + D-Galactose → ADP + D-galactopyranose 1-phosphate + H+ in the cytosol. Galactokinase (EC 2.7.1.6), encoded by g.602.peg.2765.
- D-galactopyranose 1-phosphate + H+ + UTP ⇌ Diphosphate + UDP-D-galactose(2-) in the cytosol. Galactose-1-Phosphate Uridylyltransferase (EC 2.7.7.10, 2.7.7.64), encoded by g.602.peg.2604 or g.602.peg.2979.
- UDPglucose ⇌ UDP-D-galactose(2-) in the cytosol. UDPglucose 4-Epimerase (EC 5.1.3.2), encoded by g.602.peg.2942 or g.602.peg.1119 or g.602.peg.3119 or g.602.peg.922 or g.602.peg.1775.
- D-galactopyranose 1-phosphate + UDPglucose ⇌ D-Glucose 1-phosphate + UDP-D-galactose(2-) in the cytosol. UDPglucose-Hexose-1-Phosphate Uridylyltransferase (EC 2.7.7.12), no gene assigned.
- D-Glucose 1-phosphate + H+ + UTP ⇌ Diphosphate + UDPglucose in the cytosol. UTP-Glucose-1-Phosphate Uridylyltransferase (EC 2.7.7.9), encoded by g.602.peg.1236 or g.602.peg.1084.

Subsystem: Galactose metabolism